# Solute transport > primary active transport > P-type ATPase superfamily > P3 family

Organism: Zea mays
Source: MapMan bin assignment (MapMan store resource 537)

Solute transport > primary active transport > P-type ATPase superfamily > P3 family > P3A-type proton-translocating ATPase (AHA) (15):
- LOC100216710 (uncharacterized LOC100216710)
- LOC100383137 (uncharacterized LOC100383137)
- LOC100383411 (uncharacterized LOC100383411)
- LOC100383860 (uncharacterized LOC100383860)
- LOC100383904 (uncharacterized LOC100383904)
- LOC100501185 (uncharacterized LOC100501185)
- LOC100502231 (ATPase 4 plasma membrane-type)
- LOC103629702 (ATPase 2, plasma membrane-type)
- LOC103630585 (ATPase 9, plasma membrane-type)
- LOC103631462 (plasma membrane ATPase)
- LOC103632998 (plasma membrane ATPase 2)
- LOC103638716 (plasma membrane ATPase 4)
- LOC542048 (plasma-membrane H+ATPase 2)
- LOC542052 (proton-exporting ATPase 4)
- LOC542303 (membrane H(+)-ATPase 1)

Identifier: 24.1.2.3
Parent bin: Solute transport > primary active transport > P-type ATPase superfamily
Child terms with annotated genes: Solute transport > primary active transport > P-type ATPase superfamily > P3 family > P3A-type proton-translocating ATPase (AHA) (15)
